Pathway: Pyrimidine metabolism - Gemella haemolysans
KEGG pathway gha00240
Organism: Gemella haemolysans (Prokaryotes > Bacteria > Bacilli > Gemella)
The steps and any description are KEGG's general ones. This genome's genes are matched to them by orthology.
Only part of this genome's gene assignments is listed here.
Class: Metabolism > Nucleotide metabolism

## De novo pyrimidine biosynthesis, glutamine (+ PRPP) => UMP (module M00051, partly present)
1. L-Glutamine => Carbamoyl phosphate. 2 ATP + L-Glutamine + HCO3- + H2O <=> 2 ADP + Orthophosphate + L-Glutamate + Carbamoyl phosphate (R00575, EC 6.3.5.5). Catalysed by carbamoyl-phosphate synthase large subunit: carB (NCTC10459_00572); carbamoyl-phosphate synthase small subunit: carA (NCTC10459_00571).
2. Carbamoyl phosphate => N-Carbamoyl-L-aspartate. Carbamoyl phosphate + L-Aspartate <=> Orthophosphate + N-Carbamoyl-L-aspartate (R01397, EC 2.1.3.2). Catalysed by aspartate carbamoyltransferase catalytic subunit: pyrB (NCTC10459_00569).
3. N-Carbamoyl-L-aspartate <=> (S)-Dihydroorotate. (S)-Dihydroorotate + H2O <=> N-Carbamoyl-L-aspartate (R01993, EC 3.5.2.3). Catalysed by dihydroorotase: pyrC (NCTC10459_00570).
4. (S)-Dihydroorotate <=> Orotate. (S)-Dihydroorotate + Fumarate <=> Orotate + Succinate (R01867, EC 1.3.98.1). Catalysed by dihydroorotate dehydrogenase (fumarate): pyrDA (NCTC10459_00606). Alternatively: (S)-Dihydroorotate + NAD+ <=> Orotate + H+ + NADH (R01869, EC 1.3.1.14). Catalysed by dihydroorotate dehydrogenase electron transfer subunit: pyrK (NCTC10459_00573); dihydroorotate dehydrogenase (NAD+) catalytic subunit: pyrD (NCTC10459_00574).
5. Orotate + 5-Phospho-alpha-D-ribose 1-diphosphate <=> Orotidine 5'-phosphate. Orotidine 5'-phosphate + Diphosphate <=> Orotate + 5-Phospho-alpha-D-ribose 1-diphosphate (R01870, EC 2.4.2.10). Catalysed by orotate phosphoribosyltransferase: pyrE (NCTC10459_00576).
6. Orotidine 5'-phosphate => UMP. Orotidine 5'-phosphate <=> UMP + CO2 (R00965, EC 4.1.1.23). Catalysed by orotidine-5'-phosphate decarboxylase: pyrF (NCTC10459_00575), NCTC10459_01367.

## Pyrimidine ribonucleotide biosynthesis, UMP => UDP/UTP,CDP/CTP (module M00052, partly present)
1. UMP <=> UDP. ATP + UMP <=> ADP + UDP (R00158, EC 2.7.4.22). Catalysed by uridylate kinase: pyrH (NCTC10459_00946).
2. UDP <=> UTP. Reaction R00156.
3. UTP => CTP. ATP + UTP + Ammonia <=> ADP + Orthophosphate + CTP (R00571, EC 6.3.4.2). Catalysed by CTP synthase: pyrG (NCTC10459_00434). Alternatively: ATP + UTP + L-Glutamine + H2O <=> ADP + Orthophosphate + CTP + L-Glutamate (R00573, EC 6.3.4.2). Catalysed by CTP synthase: pyrG.
4. CTP <=> CDP. Reaction R00570.

## Pyrimidine deoxyribonucleotide biosynthesis, UDP => dTTP (module M00938, partly present)
1. UDP => dUDP. dUDP + Thioredoxin disulfide + H2O <=> Thioredoxin + UDP (R02018, EC 1.17.4.1). Catalysed by ribonucleoside-diphosphate reductase alpha chain: nrdE (NCTC10459_00298); ribonucleoside-diphosphate reductase beta chain: nrdF (NCTC10459_00299).
2. dUDP <=> dUTP. Reaction R02331.
3. dUTP => dUMP. Reaction R02100.
4. dUMP => dTMP. dUMP + 5,10-Methylenetetrahydrofolate <=> Dihydrofolate + dTMP (R02101, EC 2.1.1.45). Catalysed by thymidylate synthase: thyA (NCTC10459_00853).
5. dTMP => dTDP. ATP + dTMP <=> ADP + dTDP (R02094, EC 2.7.4.9). Catalysed by dTMP kinase: tmk_1 (NCTC10459_00718), tmk_2 (NCTC10459_01368).
6. dTDP <=> dTTP. Reaction R02093.

## Further reactions
  Uracil => UMP. UMP + Diphosphate <=> Uracil + 5-Phospho-alpha-D-ribose 1-diphosphate (R00966, EC 2.4.2.9). Catalysed by uracil phosphoribosyltransferase: upp (NCTC10459_00355); pyrimidine operon attenuation protein / uracil phosphoribosyltransferase: pyrR (NCTC10459_00568).
  Uridine => UMP. ATP + Uridine <=> ADP + UMP (R00964, EC 2.7.1.48). Catalysed by uridine kinase: udk (NCTC10459_01438).
  Uridine => UMP. UTP + Uridine <=> UDP + UMP (R00967). Catalysed by uridine kinase: udk.
  Uridine => UMP. GTP + Uridine <=> GDP + UMP (R00968, EC 2.7.1.48). Catalysed by uridine kinase: udk.
  Uridine => UMP. ITP + Uridine <=> IDP + UMP (R00970). Catalysed by uridine kinase: udk.
  Uridine <=> Uracil. Uridine + Orthophosphate <=> Uracil + alpha-D-Ribose 1-phosphate (R01876, EC 2.4.2.2). Catalysed by pyrimidine-nucleoside phosphorylase: pdp (NCTC10459_01143).
  Uridine => UMP. dGTP + Uridine <=> dGDP + UMP (R01880). Catalysed by uridine kinase: udk.
  Uridine => UMP. dTTP + Uridine <=> dTDP + UMP (R02097). Catalysed by uridine kinase: udk.
  Uridine => UMP. dCTP + Uridine <=> dCDP + UMP (R02327). Catalysed by uridine kinase: udk.
  Uridine => UMP. dUTP + Uridine <=> dUDP + UMP (R02332). Catalysed by uridine kinase: udk.
  dUMP => dUDP. ATP + dUMP <=> ADP + dUDP (R02098, EC 2.7.4.9). Catalysed by dTMP kinase: tmk_1, tmk_2.
  Deoxyuridine => dUMP. ATP + Deoxyuridine <=> ADP + dUMP (R02099, EC 2.7.1.21). Catalysed by thymidine kinase: tdk (NCTC10459_00844).
  Deoxyuridine <=> Uracil. Deoxyuridine + Orthophosphate <=> Uracil + 2-Deoxy-D-ribose 1-phosphate (R02484, EC 2.4.2.2). Catalysed by pyrimidine-nucleoside phosphorylase: pdp.
  Thymidine => dTMP. ATP + Thymidine <=> ADP + dTMP (R01567, EC 2.7.1.21). Catalysed by thymidine kinase: tdk.
  Thymidine <=> Thymine + 2-Deoxy-D-ribose 1-phosphate. Thymidine + Orthophosphate <=> Thymine + 2-Deoxy-D-ribose 1-phosphate (R01570, EC 2.4.2.2). Catalysed by pyrimidine-nucleoside phosphorylase: pdp.
  UTP => dUTP. UTP + Formate <=> dUTP + CO2 + H2O (R11635, EC 1.1.98.6). Catalysed by ribonucleoside-triphosphate reductase (formate): nrdD (NCTC10459_00134).
  Cytosine <=> Cytidine. Cytidine + Orthophosphate <=> Cytosine + alpha-D-Ribose 1-phosphate (R02296, EC 2.4.2.2). Catalysed by pyrimidine-nucleoside phosphorylase: pdp.
  Cytidine => CMP. ATP + Cytidine <=> ADP + CMP (R00513, EC 2.7.1.48). Catalysed by uridine kinase: udk.
  Cytidine => CMP. UTP + Cytidine <=> UDP + CMP (R00516). Catalysed by uridine kinase: udk.
  CMP <=> CDP. ATP + CMP <=> ADP + CDP (R00512, EC 2.7.4.25). Catalysed by CMP/dCMP kinase: cmk (NCTC10459_00815).
  CDP => dCDP. dCDP + Thioredoxin disulfide + H2O <=> Thioredoxin + CDP (R02024, EC 1.17.4.1). Catalysed by ribonucleoside-diphosphate reductase alpha chain: nrdE; ribonucleoside-diphosphate reductase beta chain: nrdF.
  dCMP => dUMP. dCMP + H2O <=> dUMP + Ammonia (R01663, EC 3.5.4.12). Catalysed by dCMP deaminase: NCTC10459_01105.
  dCMP <=> dCDP. ATP + dCMP <=> ADP + dCDP (R01665, EC 2.7.4.25). Catalysed by CMP/dCMP kinase: cmk.
  Cytidine => CMP. GTP + Cytidine <=> GDP + CMP (R00517, EC 2.7.1.48). Catalysed by uridine kinase: udk.
  Cytidine => CMP. dATP + Cytidine <=> dADP + CMP (R01548). Catalysed by uridine kinase: udk.
  Cytidine => CMP. dGTP + Cytidine <=> dGDP + CMP (R02091). Catalysed by uridine kinase: udk.
  Cytidine => CMP. dCTP + Cytidine <=> dCDP + CMP (R02371). Catalysed by uridine kinase: udk.
  Cytidine => CMP. dUTP + Cytidine <=> dUDP + CMP (R02372). Catalysed by uridine kinase: udk.
  CTP => dCTP. CTP + Formate <=> dCTP + CO2 + H2O (R11636, EC 1.1.98.6). Catalysed by ribonucleoside-triphosphate reductase (formate): nrdD.
